Arginine and proline metabolism in Marichromatium purpuratum 984
Subsystem of EMBL GEMs Marichromatium purpuratum 984, a genome-scale metabolic model of Marichromatium purpuratum 984. It holds 25 reactions and 23 genes.
The model file names no subsystems; reactions are grouped by the subsystem or pathway that their identifiers have in BiGG, VMH, KEGG or MetaCyc, so a group may be only a fragment of its pathway.

reaction | equation | compartment | EC | gene rule | PMID
Acetylornithine deacetylase | N2-Acetyl-L-ornithine + H2O -> Acetate + Ornithine | cytosol | 3.5.1.16 | WP_005222982.1 | -
Ornithine carbamoyltransferase | Carbamoyl phosphate + Ornithine <-> L-Citrulline + H+ + Phosphate | cytosol | 2.1.3.3 | WP_005224044.1 | -
Argininosuccinate synthase | L-Aspartate + ATP + L-Citrulline -> AMP + N(omega)-(L-Arginino)succinate + H+ + Diphosphate | cytosol | 6.3.4.5 | WP_005224074.1 | -
Argininosuccinate lyase | N(omega)-(L-Arginino)succinate <-> L-Arginine + Fumarate | cytosol | 4.3.2.1 | WP_005222980.1 | -
Arginine decarboxylase | L-Arginine + H+ -> Agmatine + CO2 | cytosol | 4.1.1.19 | WP_005222048.1 | -
Adenosylmethionine decarboxylase | S-Adenosyl-L-methionine + H+ -> S-Adenosylmethioninamine + CO2 | cytosol | 4.1.1.50 | WP_005224496.1 | -
Spermidine synthase | S-Adenosylmethioninamine + Putrescine -> 5-Methylthioadenosine + H+ + Spermidine | cytosol | 2.5.1.16 | WP_005222081.1 | -
5  methylthioadenosine phosphorylase | 5-Methylthioadenosine + Phosphate -> Adenine + 5-Methylthio-5-deoxy-D-ribose 1-phosphate | cytosol | 2.4.2.28 | WP_005223853.1 | -
5-methylthioribose-1-phosphate isomerase | 5-Methylthio-5-deoxy-D-ribose 1-phosphate <-> 5-Methylthio-5-deoxy-D-ribulose 1-phosphate | cytosol | 5.3.1.23 | WP_005220262.1 | -
5-Methylthio-5-deoxy-D-ribulose 1-phosphate dehydratase | 5-Methylthio-5-deoxy-D-ribulose 1-phosphate -> H2O + 2,3-diketo-5-methylthio-1-phosphopentane | cytosol | 4.2.1.109 | - | -
2,3-diketo-5-methylthio-1-phosphopentane degradation reaction | H2O + O2 + 2,3-diketo-5-methylthio-1-phosphopentane -> Formate + 2 H+ + Phosphate + 2-keto-4-methylthiobutyrate | cytosol | - | - | -
2-keto-4-methylthiobutyrate transamination | L-Glutamate + 2-keto-4-methylthiobutyrate -> 2-Oxoglutarate + L-Methionine | cytosol | 2.6.1.5, 2.6.1.57 | WP_005223606.1 | -
4-aminobutyrate transaminase | 4-Aminobutanoate + 2-Oxoglutarate -> L-Glutamate + Succinic semialdehyde | cytosol | 2.6.1.19 | WP_025275378.1 | -
N-acetylglutamate synthase | Acetyl-CoA + L-Glutamate -> N-Acetyl-L-glutamate + CoA + H+ | cytosol | 2.3.1.1 | WP_005221129.1 or WP_005224304.1 | -
Acetylglutamate kinase | N-Acetyl-L-glutamate + ATP -> N-Acetyl-L-glutamyl 5-phosphate + ADP | cytosol | 2.7.2.8 | WP_005223078.1 | -
N-acetyl-g-glutamyl-phosphate reductase | N-Acetyl-L-glutamate 5-semialdehyde + NADP+ + Phosphate <-> N-Acetyl-L-glutamyl 5-phosphate + H+ + NADPH | cytosol | 1.2.1.38 | WP_005221722.1 | -
Acetylornithine transaminase | N2-Acetyl-L-ornithine + 2-Oxoglutarate <-> N-Acetyl-L-glutamate 5-semialdehyde + L-Glutamate | cytosol | 2.6.1.11 | WP_025275378.1 | -
Glutamate 5-kinase | ATP + L-Glutamate -> ADP + L-Glutamate 5-phosphate | cytosol | 2.7.2.11 | WP_005224842.1 | -
Glutamate-5-semialdehyde dehydrogenase | L-Glutamate 5-phosphate + H+ + NADPH -> L-Glutamate 5-semialdehyde + NADP+ + Phosphate | cytosol | 1.2.1.41 | WP_005221906.1 | -
L-glutamate 5-semialdehyde dehydratase (spontaneous) | L-Glutamate 5-semialdehyde -> 1-Pyrroline-5-carboxylate + H+ + H2O | cytosol | - | none (spontaneous) | -
Pyrroline-5-carboxylate reductase | 1-Pyrroline-5-carboxylate + 2 H+ + NADPH -> NADP+ + L-Proline | cytosol | 1.5.1.2 | WP_005223085.1 | -
Succinate-semialdehyde dehydrogenase (NADP) | H2O + NADP+ + Succinic semialdehyde -> 2 H+ + NADPH + Succinate | cytosol | 1.2.1.79 | WP_005224433.1 | -
Aminopeptidase (pro-gly) | H2O + L-Prolinylglycine -> Glycine + L-Proline | cytosol | - | WP_005223317.1 or WP_005224757.1 | -
Arginine decarboxylase | L-Arginine + H+ -> Agmatine + CO2 | periplasm | 4.1.1.19 | WP_005222048.1 | -
Carbamoyl-phosphate synthase (glutamine-hydrolysing) | 2 ATP + L-Glutamine + H2O + Bicarbonate -> 2 ADP + Carbamoyl phosphate + L-Glutamate + 2 H+ + Phosphate | cytosol | 6.3.5.5 | WP_005221406.1 or WP_005221408.1 or (WP_005221406.1 and WP_005221408.1) | -

Genes: WP_025275378.1, WP_005223078.1, WP_005221129.1, WP_005224304.1, WP_005222982.1, WP_005224496.1, WP_005221722.1, WP_005223317.1, WP_005224757.1, WP_005222048.1, WP_005222980.1, WP_005224074.1, WP_005221406.1, WP_005221408.1, WP_005221906.1, WP_005224842.1, WP_005223853.1, WP_005220262.1, WP_005224044.1, WP_005223085.1, WP_005222081.1, WP_005224433.1, WP_005223606.1